Pyridoxine 5'-phosphate biosynthesis in Mycolicibacterium confluentis

Class: Cofactor biosynthesis. Proteins placed by automatic annotation (unreviewed entries).

Sub-pathway: pyridoxine 5'-phosphate from D-erythrose 4-phosphate
Step 3 of 5: phosphoserine transaminase (EC 2.6.1.52). Genes: serC (MCNF_04000, A0A7I7XRH0)
  O-phospho-L-serine + 2-oxoglutarate = 3-phosphooxypyruvate + L-glutamate [RHEA:14329]
  4-(phosphooxy)-L-threonine + 2-oxoglutarate = (R)-3-hydroxy-2-oxo-4-phosphooxybutanoate + L-glutamate [RHEA:16573]
